EMBL GEMs Mycobacterium doricum DSM 44339: Transport, Outer Membrane
Organism: Mycobacterium doricum DSM 44339
6 reactions and 1 gene.
The model file names no subsystems; reactions are grouped by the subsystem or pathway that their identifiers have in BiGG, VMH, KEGG or MetaCyc, so a group may be only a fragment of its pathway.

reaction | equation | compartment | EC | gene rule | PMID
Hexadecanoate transport via facilitated irreversible diffusion (extracellular to periplasm) | Hexadecanoate (n-C16:0) [extracellular space] => Hexadecanoate (n-C16:0) [periplasm] | several | - | - | -
Hexadecenoate transport via facilitated irreversible diffusion (extracellular to periplasm) | Hexadecenoate (n-C16:1) [extracellular space] => Hexadecenoate (n-C16:1) [periplasm] | several | - | - | -
4-hydroxyphenylacetate transport via diffusion (extracellular to periplasm) | 4-Hydroxyphenylacetate [extracellular space] <=> 4-Hydroxyphenylacetate [periplasm] | several | - | WP_085191961.1 | -
Octadecenoate (n-C18:1) transport via facilitated irreversible diffusion (extracellular to periplasm) | Octadecenoate (n-C18:1) [extracellular space] => Octadecenoate (n-C18:1) [periplasm] | several | - | - | -
Protoheme transport irreversible out via diffusion (periplasm to extracellular) | Protoheme [periplasm] => Protoheme [extracellular space] | several | - | - | -
Salmochelin S4 Fe III transport via ton system extracellular | H+ [periplasm] + Salmochelin-S4-Fe-III [extracellular space] => H+ [cytosol] + Salmochelin-S4-Fe-III [periplasm] | several | - | - | -